L-phenylalanine biosynthesis in Marinomonas aquiplantarum

Class: Amino-acid biosynthesis. Proteins placed by automatic annotation (unreviewed entries).

Sub-pathway: phenylpyruvate from prephenate
Step 1 of 1: prephenate dehydratase (EC 4.2.1.51). Genes: DFP76_104344 (A0A366D0V0)
  prephenate + H(+) = 3-phenylpyruvate + CO2 + H2O [RHEA:21648]
Step 1 of 1: prephenate dehydratase (EC 4.2.1.51); chorismate mutase (EC 5.4.99.5). Genes: DFP76_10694 (A0A366CX95)
  prephenate + H(+) = 3-phenylpyruvate + CO2 + H2O [RHEA:21648]
  chorismate = prephenate [RHEA:13897]
